Organism: Magnolia biondii
Source: MapMan bin assignment (PLAZA 5.0)

Genes assigned to this bin (9):
MBI01_g36438_MAGBIO, MBI02_g33228_MAGBIO, MBI04_g14264_MAGBIO, MBI04_g14267_MAGBIO, MBI04_g47237_MAGBIO, MBI05_g16280_MAGBIO, MBI05_g22323_MAGBIO, MBI05_g22324_MAGBIO, MBI07_g32545_MAGBIO

MapMan bin: Chromatin organisation > chromatin structure > DNA wrapping > histone (H3)
Identifier: 12.1.1.3
Parent bin: Chromatin organisation > chromatin structure > DNA wrapping
